L-methionine biosynthesis via salvage pathway in Thermanaerovibrio velox DSM 12556

Class: Amino-acid biosynthesis. Proteins placed by automatic annotation (unreviewed entries).

Sub-pathway: L-methionine from S-methyl-5-thio-alpha-D-ribose 1-phosphate
Step 1 of 6: S-methyl-5-thioribose-1-phosphate isomerase (EC 5.3.1.23). Genes: mtnA (TheveDRAFT_0762, H0URH3)
  5-(methylsulfanyl)-alpha-D-ribose 1-phosphate = 5-(methylsulfanyl)-D-ribulose 1-phosphate [RHEA:19989]
